MapMan bin: Photosynthesis > photophosphorylation > photosystem II > assembly > assembly factor (PAM68)
Species: Brassica napus
Database: MapMan bin assignment (PLAZA 5.0)
Identifier: 1.1.1.3.14
Parent bin: Photosynthesis > photophosphorylation > photosystem II > assembly

Genes assigned to this bin (4):
A02p11620 A08p14120 C02p19390 C03p81700
